Gallimonas_merdigallinarum_corn_gapFilled_adapted (ParkinsonLab/Chicken_microbiome): pentose phosphate pathway (non-oxidative branch)
Organism: Candidatus Gallimonas merdigallinarum
9 reactions and 1 gene.

- D-fructose-6-phosphate + Glyceraldehyde3-phosphate ⇌ D-Xylulose5-phosphate + D-Erythrose4-phosphate in the cytosol. D-Fructose 6-phosphate:D-glyceraldehyde-3-phosphate glycolaldehyde transferase (EC 2.2.1.1), encoded by k141_483_3481_1490.
- Glyceraldehyde3-phosphate + Sedoheptulose7-phosphate ⇌ ribose-5-phosphate + D-Xylulose5-phosphate in the cytosol. Sedoheptulose-7-phosphate:D-glyceraldehyde-3-phosphate glycolaldehyde transferase (EC 2.2.1.1), encoded by k141_483_3481_1490.
- ribose-5-phosphate + Aminofructose 6-phosphate ⇌ Sedoheptulose7-phosphate + Iminoerythrose 4-phosphate in the cytosol. sedoheptulose-7-phosphate:D-glyceraldehyde-3-phosphate glycolaldehydetransferase (EC 2.2.1.1), encoded by k141_483_3481_1490.
- Sedoheptulose7-phosphate + TPP ⇌ ribose-5-phosphate + 2-(1,2-Dihydroxyethyl)-TPP in the cytosol. D-Sedoheptulose-7-phosphate:thiamin diphosphate glycolaldehydetransferase (EC 2.2.1.1), encoded by k141_483_3481_1490.
- D-Xylulose5-phosphate + TPP ⇌ Glyceraldehyde3-phosphate + 2-(1,2-Dihydroxyethyl)-TPP in the cytosol. D-xylulose-5-phosphate:thiamin diphosphate glycolaldehydetransferase (EC 2.2.1.1), encoded by k141_483_3481_1490.
- Glyceraldehyde3-phosphate + Sedoheptulose7-phosphate ⇌ D-Xylulose5-phosphate + alpha-D-Ribose 5-phosphate in the cytosol. Sedoheptulose-7-phosphate:D-glyceraldehyde-3-phosphate glycolaldehyde transferase (EC 2.2.1.1), encoded by k141_483_3481_1490.
- Glyceraldehyde3-phosphate + 6-O-phosphonato-beta-D-fructofuranose ⇌ D-Xylulose5-phosphate + D-Erythrose4-phosphate in the cytosol. beta-D-Fructose 6-phosphate:D-glyceraldehyde-3-phosphate glycolaldehyde transferase (EC 2.2.1.1), encoded by k141_483_3481_1490.
- Aminofructose 6-phosphate + alpha-D-Ribose 5-phosphate ⇌ Sedoheptulose7-phosphate + Iminoerythrose 4-phosphate in the cytosol. sedoheptulose-7-phosphate:D-glyceraldehyde-3-phosphate glycolaldehydetransferase (EC 2.2.1.1), encoded by k141_483_3481_1490.
- Sedoheptulose7-phosphate + TPP ⇌ 2-(1,2-Dihydroxyethyl)-TPP + alpha-D-Ribose 5-phosphate in the cytosol. D-Sedoheptulose-7-phosphate:thiamin diphosphate glycolaldehydetransferase (EC 2.2.1.1), encoded by k141_483_3481_1490.